Organism: Vanilla planifolia
Source: MapMan bin assignment (PLAZA 5.0)

Genes assigned to this bin (1):
- HPP92_025871

MapMan bin: RNA biosynthesis > RNA polymerase II-dependent transcription > transcription co-activation > MEDIATOR complex > middle module > component MED10
Identifier: 15.3.4.4.2.4
Parent bin: RNA biosynthesis > RNA polymerase II-dependent transcription > transcription co-activation > MEDIATOR complex > middle module
